Peroxisomal transport in Haemonchus contortus
Subsystem of Am_c (haecon-GEM), a genome-scale metabolic model of Haemonchus contortus. It holds 8 reactions.

1. MAR03106
   acetyl-CoA [peroxisome] => acetyl-CoA [cytosol]

2. Transport of acylglycerone-phosphate (c to x) (MAR07590)
   acylglycerone-phosphate [cytosol] => acylglycerone-phosphate [peroxisome]

3. Transport of alkyl-glycerone-3-phosphate (c to x) (MAR07596)
   alkyl-glycerone-3-phosphate [peroxisome] => alkyl-glycerone-3-phosphate [cytosol]

4. Transport of NADP+ (x to c) (MAR07777)
   NADP+ [peroxisome] => NADP+ [cytosol]

5. Transport of NADPH (c to x) (MAR07779)
   NADPH [cytosol] => NADPH [peroxisome]

6. H Transporter, Peroxisome (MAR01462)
   H+ [cytosol] => H+ [peroxisome]

7. fatty acid pool transport (Cytosol to Peroxisome) (MAR10039)
   fatty acid pool [peroxisome] => fatty acid pool [cytosol]

8. acyl-CoA pool transport (Cytosol to Peroxisome) (MAR10040)
   acyl-CoA pool [cytosol] => acyl-CoA pool [peroxisome]